EMBL GEMs Buchnera aphidicola BCifornacula, a genome-scale metabolic model of Buchnera aphidicola BCifornacula: subsystems with one or two reactions
The model file names no subsystems; reactions are grouped by the subsystem or pathway that their identifiers have in BiGG, VMH, KEGG or MetaCyc, so a group may be only a fragment of its pathway.

Galactose metabolism
1. 6-phospho-beta-galactosidase (6PGALSZ)
   H2O + Lactose-6-phosphate => D-Glucose + D-Galactose 6-phosphate  (cytosol)
2. Galactose-6-phosphate isomerase (GAL6PI)
   D-Galactose 6-phosphate <=> D-Tagatose 6-phosphate  (cytosol)

Nucleotide Metabolism
1. Adenylate kinase (Inorganic triphosphate) (ADK2), EC 2.7.4.3
   AMP + Inorganic triphosphate <=> ADP + Diphosphate  (cytosol)
2. CMP deaminase (CMPDAi), EC 3.5.4.12
   CMP + H+ + H2O => Ammonium + UMP  (cytosol)

Purine metabolism
1. AICART2, EC 6.3.4.23
   5-Amino-1-(5-Phospho-D-ribosyl)imidazole-4-carboxamide + ATP + Formate => ADP + 5-Formamido-1-(5-phospho-D-ribosyl)imidazole-4-carboxamide + Phosphate  (cytosol)
2. Nucleoside diphosphate kinase  ATPIDP (NDPK9), EC 2.7.4.6
   ATP + IDP => ADP + ITP  (cytosol)

Aromatic Compound degradation
1. Benzoate CoA ligase (BCOALIG), EC 6.2.1.25
   ATP + CoA + 4 H+ + Benzoate => AMP + Diphosphate + Benzoyl-CoA  (cytosol)
2. Benzoylsuccinyl-CoA thiolase (BSCT)
   CoA + 4 H+ + O-Succinylbenzoyl-CoA <=> Succinyl-CoA + Benzoyl-CoA  (cytosol)

Pyrimidine metabolism
1. DCMP deaminase (DCMPDA), EC 3.5.4.12
   DCMP + H+ + H2O <=> DUMP + Ammonium  (cytosol)

Fatty Acid Metabolism
1. FAO10
   ATP + 9 CoA + 7 FAD + 8 H2O + 8 NAD+ + Octadecenoate (n-C18:1) => 9 Acetyl-CoA + AMP + 7 FADH2 + 8 H+ + 8 NADH + Diphosphate  (cytosol)
2. Fatty acid oxidation (octadecanoate) (FAO3)
   ATP + 9 CoA + 8 FAD + 8 H2O + 8 NAD+ + Octadecanoate (n-C18:0) => 9 Acetyl-CoA + AMP + 8 FADH2 + 8 H+ + 8 NADH + Diphosphate  (cytosol)

Iron uptake and metabolism
1. Flavodoxin reductase (NADPH) (FLDR2)
   2 Flavodoxin semi oxidized + NADPH => 2 Flavodoxin reduced + H+ + NADP+  (cytosol)
   Genes: WP_075433815.1 and WP_075434187.1

Butanoate metabolism
1. HCO3 equilibration reaction (HCO3E), EC 4.2.1.1
   CO2 + H2O <=> H+ + Bicarbonate  (cytosol)
   Genes: none (spontaneous)

Citrate cycle (TCA cycle)
1. Isocitrate dehydrogenase (NAD) (ICDHx), EC 1.1.1.41
   Isocitrate + NAD+ <=> 2-Oxoglutarate + CO2 + NADH  (cytosol)

Polyprenyl Metabolism
1. 2C-methyl-D-erythritol 2,4 cyclodiphosphate dehydratase (MECDPDH)
   2-C-methyl-D-erythritol 2,4-cyclodiphosphate + H+ => 1-hydroxy-2-methyl-2-(E)-butenyl 4-diphosphate + H2O  (cytosol)

Inositol phosphate metabolism
1. Myo Inositol 1 phosphate synthase (MI1PS), EC 5.5.1.4
   D-Glucose 6-phosphate => 1D-myo-Inositol 1-phosphate  (cytosol)

Nucleotides and nucleic acids
1. NAD kinase  dGTP (NADK3), EC 2.7.1.23
   DGTP + NAD+ => DGDP + H+ + NADP+  (cytosol)
2. NAD kinase  dTTP (NADK5), EC 2.7.1.23
   DTTP + NAD+ => DTDP + H+ + NADP+  (cytosol)

Biomass and maintenance functions
1. Nucleoside-triphosphatase (ATP) (NTP1), EC 3.6.4.9
   ATP + H2O => ADP + H+ + Phosphate  (cytosol)
   Genes: WP_075433713.1 or WP_082253681.1
2. ATP maintenance requirement (ATPM), EC 3.6.1.15, 3.6.1.3, 3.6.1.5
   ATP + H2O => ADP + H+ + Phosphate  (cytosol)
   Genes: none (spontaneous)

Nitrite metabolism
1. NTRARz
   Nitrate + Reduced thioredoxin => H2O + Nitrite + Oxidized thioredoxin  (cytosol)
   Genes: WP_075433734.1

Nitrogen metabolism
1. Nitrite Reductase (Menaquinole-8, periplasm) (NTRIR4pp)
   3 Menaquinol 8 [cytosol] + 2 H+ [periplasm] + Nitrite [periplasm] => 3 Menaquinone 8 [cytosol] + 2 H2O [periplasm] + Ammonium [periplasm]

Amino Acid Metabolism
1. Pyridoxal-5-phosphate synthase (PLPS)
   Glyceraldehyde 3-phosphate + L-Glutamine + Alpha-D-Ribose 5-phosphate => L-Glutamate + H+ + 3 H2O + Phosphate + Pyridoxal 5'-phosphate  (cytosol)
2. PUTA3, EC 1.2.1.88
   L-Glutamate 5-semialdehyde + H2O + NAD+ => L-Glutamate + 2 H+ + NADH  (cytosol)

Anaplerotic Reactions
1. Inorganic diphosphatase (PPA), EC 3.6.1.1
   H2O + Diphosphate => H+ + 2 Phosphate  (cytosol)
   Genes: WP_075433675.1

ATP-driven transport
1. L-serine transport via ABC system (SERabc)
   ATP [cytosol] + H2O [cytosol] + L-Serine [extracellular space] => ADP [cytosol] + H+ [cytosol] + Phosphate [cytosol] + L-Serine [cytosol]

Glycine, serine, alanine, and threonine metabolism
1. L-allo-Threonine Aldolase (THRA2i), EC 4.1.2.5
   L-Allo-threonine => Acetaldehyde + Glycine  (cytosol)
   Genes: WP_075433805.1
2. Threonine aldolase (THRAi), EC 4.1.2.5
   L-Threonine => Acetaldehyde + Glycine  (cytosol)
   Genes: WP_075433805.1

Phosphate and sulfur
1. Trimetaphosphate hydrolase (TMPHi)
   H2O + Tmp => H+ + Inorganic triphosphate  (cytosol)

Sulfur metabolism
1. Thiosulfate Reductase (TSULR3e), EC 2.8.1.3
   2 Reduced glutathione + Thiosulfate <=> Oxidized glutathione + Hydrogen sulfide + Sulfite  (cytosol)